A KEGG organism pathway
Organism: Triplophysa dalaica (Eukaryotes > Animals > Fishes > Cypriniformes)
Projected from a reference pathway through KEGG orthologs, so not all of it need apply to this organism.

[Interactions and regulation (reference wiring, genes placed by orthology)]
  tnfrsf1a activates fadd.
  fadd activates casp22 group (casp22, casp8, casp10, 130424509 [CASP8], 130424805 [CASP8]).
  casp22 group activates casp21/casp7.
  bida/bcl2l11/pmaip1 inhibits bcl2a/bcl2b/bcl2l1.
  bcl2a/bcl2b/bcl2l1 inhibits 130425762 [BAX] group (130425762 [BAX], 130425763 [BAX], 130426334 [BAX], 130426953 [BAX], zgc:153993).
  diablob/diabloa inhibits birc2 group (birc2, xiap, birc5b, birc5a).
  birc2 group inhibits casp9, casp21/casp7 and casp3b/casp3a.
  casp9 activates casp21/casp7 and casp3b/casp3a.
  130431847 [HTRA2] inhibits birc2 group.
  septin4a/septin4b inhibits birc2 group.
  130424715 [CYC] activates apaf1.
  apaf1 activates casp9.
  mapk9/mapk10/mapk8a indirectly activates apaf1.
  birc7 inhibits casp21/casp7.
  ngfra/nradd/ngfrb activates fadd.

[Genes]
  apaf1 (130420604): apoptotic protease-activating factor [K02084]
  130425762: apoptosis regulator BAX-like [K02159]
  130425763: apoptosis regulator BAX-like isoform X1 [K02159]
  130426334: apoptosis regulator BAX-like isoform X1 [K02159]
  130426953: apoptosis regulator BAX-like [K02159]
  zgc:153993 (130428485): apoptosis regulator BAX [K02159]
  bcl2a (130413545): apoptosis regulator Bcl-2a [K02161]
  bcl2b (130418423): apoptosis regulator Bcl-2 [K02161]
  casp3b (130438496): caspase-3b [K02187; EC 3.4.22.56]
  casp3a (130438623): caspase-3a [K02187; EC 3.4.22.56]
  fadd (130411206): FAS-associated death domain protein [K02373]
  bokb (130417706): Bcl-2-related ovarian killer protein [K02561]
  ngfra (130425601): tumor necrosis factor receptor superfamily member 16 [K02583]
  nradd (130432927): tumor necrosis factor receptor superfamily member 16 [K02583]
  ngfrb (130439496): nerve growth factor receptor b isoform X1 [K02583]
  tnfrsf1a (130433539): tumor necrosis factor receptor superfamily member 1A [K03158]
  casp21 (130407942): caspase 7 [K04397; EC 3.4.22.60]
  casp7 (130439128): caspase 7 [K04397; EC 3.4.22.60]
  casp22 (130419358): caspase 8 [K04398; EC 3.4.22.61]
  casp8 (130424457): caspase 8 [K04398; EC 3.4.22.61]
  130424509: caspase 8 [K04398; EC 3.4.22.61]
  130424805: caspase 8 [K04398; EC 3.4.22.61]
  casp10 (130428051): caspase 8 [K04398; EC 3.4.22.61]
  casp9 (130409385): caspase 9 [K04399; EC 3.4.22.62]
  mapk9 (130407470): mitogen-activated protein kinase 9 isoform X1 [K04440; EC 2.7.11.24]
  mapk10 (130407541): mitogen-activated protein kinase 10 isoform X1 [K04440; EC 2.7.11.24]
  mapk8a (130431875): mitogen-activated protein kinase 8 isoform X1 [K04440; EC 2.7.11.24]
  bcl2l1 (130409090): bcl-2-like protein 1 [K04570]
  xiap (130437911): E3 ubiquitin-protein ligase XIAP [K04725; EC 2.3.2.27]
  bida (130435666): BH3 interacting domain death agonist [K04726]
  becn1 (130438948): beclin-1 isoform X1 [K08334]
  130431847: HtrA serine peptidase 2 [K08669; EC 3.4.21.108]
  birc5b (130409455): baculoviral IAP repeat-containing protein 5b isoform X1 [K08731]
  birc5a (130439259): baculoviral IAP repeat-containing protein 5a [K08731]
  130424715: cytochrome c [K08738]
  pmaip1 (130411981): phorbol-12-myristate-13-acetate-induced protein 1 [K10131]
  diablob (130407875): diablo, IAP-binding mitochondrial protein b [K10522]
  diabloa (130428474): diablo, IAP-binding mitochondrial protein a [K10522]
  birc6 (130437357): baculoviral IAP repeat-containing protein 6 [K10586; EC 2.3.2.23]
  birc2 (130407543): baculoviral IAP repeat-containing protein 2 [K16060]
  birc7 (130409420): baculoviral IAP repeat-containing protein 7 isoform X1 [K16061]
  bcl2l11 (130431301): Bcl-2-like protein 11 [K16341]
  septin4a (130408061): septin 4a [K16943]
  septin4b (130429120): septin 4b isoform X1 [K16943]

The pathway described above: Apoptosis - multiple species - Triplophysa dalaica
KEGG pathway tdw04215
Class: Cellular Processes > Cell growth and death
